# Cysteine and methionine metabolism - Cannabis sativa (hemp)
KEGG pathway csav00270
Organism: Cannabis sativa (hemp) (Eukaryotes > Plants > Eudicots > Hemp family)
Projected from a reference pathway through KEGG orthologs, so not all of it need apply to this organism.
Class: Metabolism > Amino acid metabolism

Cysteine and methionine are sulfur-containing amino acids. Cysteine is synthesized from serine through different pathways in different organism groups. In bacteria and plants, cysteine is converted from serine (via acetylserine) by transfer of hydrogen sulfide. In animals, methionine-derived homocysteine is used as sulfur source and its condensation product with serine (cystathionine) is converted to cysteine. Cysteine is metabolized to pyruvate in multiple routes. Methionine is an essential amino acid, which animals cannot synthesize. In bacteria and plants, methionine is synthesized from aspartate. S-Adenosylmethionine (SAM), synthesized from methionine and ATP, is a methyl group donor in many important transfer reactions including DNA methylation for regulation of gene expression. SAM may also be used to regenerate methionine in the methionine salvage pathway.

[Methionine salvage pathway (module M00034, complete in this genome)]
Step 1: L-Methionine => S-Adenosyl-L-methionine. Orthophosphate + Diphosphate + S-Adenosyl-L-methionine <=> ATP + L-Methionine + H2O (R00177, EC 2.5.1.6). Catalysed by S-adenosylmethionine synthetase: 115711343, 115711364, 115719259, 133033199.
Step 2: S-Adenosyl-L-methionine => S-Adenosylmethioninamine. S-Adenosyl-L-methionine + H+ <=> S-Adenosylmethioninamine + CO2 (R00178, EC 4.1.1.50). Catalysed by S-adenosylmethionine decarboxylase: 115721913, 115725611, 133028935.
Step 3: S-Adenosylmethioninamine => 5'-Methylthioadenosine. S-Adenosylmethioninamine + Putrescine <=> 5'-Methylthioadenosine + Spermidine (R01920, EC 2.5.1.16). Catalysed by spermidine synthase: 115712839, 115716589.
Step 4: 5'-Methylthioadenosine => 5-Methylthio-D-ribose. 5'-Methylthioadenosine + H2O <=> Adenine + 5-Methylthio-D-ribose (R01401, EC 3.2.2.16). Catalysed by 5'-methylthioadenosine nucleosidase: 115704327, 133033195.
Step 5: 5-Methylthio-D-ribose => S-Methyl-5-thio-D-ribose 1-phosphate. ATP + 5-Methylthio-D-ribose <=> ADP + S-Methyl-5-thio-D-ribose 1-phosphate (R04143, EC 2.7.1.100). Catalysed by 5-methylthioribose kinase: 115703014.
Step 6: S-Methyl-5-thio-D-ribose 1-phosphate <=> S-Methyl-5-thio-D-ribulose 1-phosphate (R04420, EC 5.3.1.23). Catalysed by methylthioribose-1-phosphate isomerase: 115706479.
Step 7: S-Methyl-5-thio-D-ribulose 1-phosphate => 2,3-Diketo-5-methylthiopentyl-1-phosphate. S-Methyl-5-thio-D-ribulose 1-phosphate <=> 2,3-Diketo-5-methylthiopentyl-1-phosphate + H2O (R07392, EC 4.2.1.109). Catalysed by methylthioribulose 1-phosphate dehydratase / enolase-phosphatase E1: 115706293.
Step 8: 2,3-Diketo-5-methylthiopentyl-1-phosphate => 2-Hydroxy-3-keto-5-methylthiopentenyl-1-phosphate. Reaction R07393. No gene is listed for this step.
Step 9: 2-Hydroxy-3-keto-5-methylthiopentenyl-1-phosphate => 1,2-Dihydroxy-5-(methylthio)pent-1-en-3-one. Reaction R07394. No gene is listed for this step.
Alternative to steps 8-9: 2,3-Diketo-5-methylthiopentyl-1-phosphate => 1,2-Dihydroxy-5-(methylthio)pent-1-en-3-one. 2,3-Diketo-5-methylthiopentyl-1-phosphate + H2O <=> 1,2-Dihydroxy-5-(methylthio)pent-1-en-3-one + Orthophosphate (R07395, EC 3.1.3.77). Catalysed by methylthioribulose 1-phosphate dehydratase / enolase-phosphatase E1: 115706293.
Step 10: 1,2-Dihydroxy-5-(methylthio)pent-1-en-3-one => 4-Methylthio-2-oxobutanoic acid. 1,2-Dihydroxy-5-(methylthio)pent-1-en-3-one + Oxygen <=> 4-Methylthio-2-oxobutanoic acid + Formate (R07364, EC 1.13.11.54). Catalysed by 1,2-dihydroxy-3-keto-5-methylthiopentene dioxygenase: 115721731, 115722194.
Step 11: 4-Methylthio-2-oxobutanoic acid => L-Methionine. 4-Methylthio-2-oxobutanoic acid + L-Glutamate <=> L-Methionine + 2-Oxoglutarate (R07396, EC 2.6.1.5). Catalysed by tyrosine aminotransferase: 115698185, 115698780, 115699415, 115699416. Alternatively: L-Glutamine + 4-Methylthio-2-oxobutanoic acid <=> 2-Oxoglutaramate + L-Methionine (R12507, EC 2.6.1.117). Catalysed by L-glutamine---4-(methylsulfanyl)-2-oxobutanoate aminotransferase: 115713933.

[Methionine biosynthesis, aspartate => homoserine => methionine (module M00017, complete in this genome)]
Step 1: L-Aspartate => 4-Phospho-L-aspartate. ATP + L-Aspartate <=> ADP + 4-Phospho-L-aspartate (R00480, EC 2.7.2.4). Catalysed by aspartate kinase: 115700829, 115715268; bifunctional aspartokinase / homoserine dehydrogenase 1: 115713163.
Step 2: 4-Phospho-L-aspartate => L-Aspartate 4-semialdehyde. L-Aspartate 4-semialdehyde + Orthophosphate + NADP+ <=> 4-Phospho-L-aspartate + NADPH + H+ (R02291, EC 1.2.1.11). Catalysed by aspartate-semialdehyde dehydrogenase: 115721821.
Step 3: L-Aspartate 4-semialdehyde <=> L-Homoserine. L-Homoserine + NAD+ <=> L-Aspartate 4-semialdehyde + NADH + H+ (R01773, EC 1.1.1.3). Catalysed by bifunctional aspartokinase / homoserine dehydrogenase 1: 115713163. Alternatively: L-Homoserine + NADP+ <=> L-Aspartate 4-semialdehyde + NADPH + H+ (R01775, EC 1.1.1.3). Catalysed by bifunctional aspartokinase / homoserine dehydrogenase 1: 115713163.
Step 4: L-Homoserine <=> O-Succinyl-L-homoserine. Reaction R01777. No gene is listed for this step.
Step 5: O-Succinyl-L-homoserine => L-Cystathionine. O-Succinyl-L-homoserine + L-Cysteine <=> L-Cystathionine + Succinate (R03260, EC 2.5.1.48). Catalysed by cystathionine gamma-synthase: 115698867.
Step 6: From the product of step 3: L-Homoserine => O-Phospho-L-homoserine. ATP + L-Homoserine <=> ADP + O-Phospho-L-homoserine (R01771, EC 2.7.1.39). Catalysed by homoserine kinase: 115702859.
Step 7: O-Phospho-L-homoserine => L-Cystathionine. O-Phospho-L-homoserine + L-Cysteine <=> L-Cystathionine + Orthophosphate (R13363, EC 2.5.1.160). Catalysed by plant cystathionine gamma-synthase: 115698867.
Step 8: L-Cystathionine => L-Homocysteine. L-Cystathionine + H2O <=> L-Homocysteine + Ammonia + Pyruvate (R01286, EC 4.4.1.13). Catalysed by cysteine-S-conjugate beta-lyase: 115700737.
Step 9: L-Homocysteine => L-Methionine. 5-Methyltetrahydropteroyltri-L-glutamate + L-Homocysteine <=> Tetrahydropteroyltri-L-glutamate + L-Methionine (R04405, EC 2.1.1.14). Catalysed by 5-methyltetrahydropteroyltriglutamate--homocysteine methyltransferase: 115718912, 115719900, 115722523, 133034705.

[Ethylene biosynthesis, methionine => ethylene (module M00368, complete in this genome)]
Step 1: L-Methionine => S-Adenosyl-L-methionine. Reaction R00177 (115711343, 115711364, 115719259, 133033199), as in step 1 of module M00034.
Step 2: S-Adenosyl-L-methionine => 1-Aminocyclopropane-1-carboxylate. S-Adenosyl-L-methionine <=> 1-Aminocyclopropane-1-carboxylate + 5'-Methylthioadenosine (R00179, EC 4.4.1.14). Catalysed by 1-aminocyclopropane-1-carboxylate synthase: 115696400, 115704963, 115712396, 133037742; 1-aminocyclopropane-1-carboxylate synthase 1/2/6: 115704849, 115717044.
Step 3: 1-Aminocyclopropane-1-carboxylate => Ethylene. 1-Aminocyclopropane-1-carboxylate + Ascorbate + Oxygen <=> Ethylene + Cyanide ion + Dehydroascorbate + CO2 + 2 H2O (R07214, EC 1.14.17.4). Catalysed by aminocyclopropanecarboxylate oxidase: 115699408, 115699412, 115702109, 115707397.

[Cysteine biosynthesis, serine => cysteine (module M00021, complete in this genome)]
Step 1: L-Serine <=> O-Acetyl-L-serine. L-Serine + Acetyl-CoA <=> O-Acetyl-L-serine + CoA (R00586, EC 2.3.1.30). Catalysed by serine O-acetyltransferase: 115702624, 115704710, 115706566, 115725485.
Step 2: O-Acetyl-L-serine + Hydrogen sulfide => L-Cysteine. O-Acetyl-L-serine + Hydrogen sulfide <=> L-Cysteine + Acetate (R00897, EC 2.5.1.47). Catalysed by cysteine synthase: 115695912, 115708041, 115719033, 115719520, 115719688, 115719689, 115721064, 115721776, 133034892, 133034893, 133034925; L-3-cyanoalanine synthase/ cysteine synthase: 115707895.

[Methionine degradation (module M00035, partly present)]
Step 1: L-Methionine => S-Adenosyl-L-methionine. Reaction R00177 (115711343, 115711364, 115719259, 133033199), as in step 1 of module M00034.
Step 2: S-Adenosyl-L-methionine => S-Adenosyl-L-homocysteine. S-Adenosyl-L-methionine + DNA cytosine <=> S-Adenosyl-L-homocysteine + 5-Methylcytosine in DNA (R04858, EC 2.1.1.37). Catalysed by DNA (cytosine-5)-methyltransferase 1: 115699482, 115712625; DNA (cytosine-5)-methyltransferase 3: 115720751.
Step 3: S-Adenosyl-L-homocysteine => L-Homocysteine. S-Adenosyl-L-homocysteine + H2O <=> Adenosine + L-Homocysteine (R00192, EC 3.13.2.1). Catalysed by adenosylhomocysteinase: 115722395.
Step 4: L-Serine + L-Homocysteine => L-Cystathionine. Reaction R01290. No gene is listed for this step.

[Further reactions]
L-Methionine => Methanethiol. L-Methionine + H2O <=> Methanethiol + Ammonia + 2-Oxobutanoate (R00654, EC 4.4.1.11). Catalysed by methionine-gamma-lyase: 115717307.
L-Methionine => 4-Methylthio-2-oxobutanoic acid. L-Methionine + Indolepyruvate <=> 4-Methylthio-2-oxobutanoic acid + L-Tryptophan (R12055, EC 2.6.1.-). Catalysed by aromatic aminotransferase: 115697430, 115699125.
S-Adenosyl-L-methionine => Nicotianamine + 5'-Methylthioadenosine. 3 S-Adenosyl-L-methionine <=> 3 5'-Methylthioadenosine + Nicotianamine (R00075, EC 2.5.1.43). Catalysed by nicotianamine synthase: 115694819, 115718660, 115718661, 115720795, 115720829, 115721204, 115722005, 133035042.
1,2-Dihydroxy-5-(methylthio)pent-1-en-3-one => 3-(Methylthio)propanoate. 1,2-Dihydroxy-5-(methylthio)pent-1-en-3-one + Oxygen <=> 3-(Methylthio)propanoate + Formate + CO (R07363, EC 1.13.11.53). Catalysed by 1,2-dihydroxy-3-keto-5-methylthiopentene dioxygenase: 115721731, 115722194.
L-Homocysteine => L-Methionine. S-Methyl-L-methionine + L-Homocysteine <=> 2 L-Methionine (R11063, EC 2.1.1.10). Catalysed by homocysteine S-methyltransferase: 115703995, 115712805, 115723464.
O-Acetyl-L-homoserine => L-Homocysteine. O-Acetyl-L-homoserine + Thiosulfate + Thioredoxin + H+ <=> L-Homocysteine + Sulfite + Thioredoxin disulfide + Acetate (R02026). Catalysed by cystathionine gamma-synthase: 115698867.
O-Acetyl-L-homoserine => L-Cystathionine. O-Acetyl-L-homoserine + L-Cysteine <=> L-Cystathionine + Acetate (R03217, EC 2.5.1.48). Catalysed by cystathionine gamma-synthase: 115698867.
O-Succinyl-L-homoserine => 2-Oxobutanoate. O-Succinyl-L-homoserine + H2O <=> 2-Oxobutanoate + Succinate + Ammonia (R00999, EC 2.5.1.48). Catalysed by cystathionine gamma-synthase: 115698867.
2-Oxobutanoate <=> (S)-2-Aminobutanoate. (S)-2-Aminobutanoate + 2-Oxoglutarate <=> 2-Oxobutanoate + L-Glutamate (R10991, EC 2.6.1.42). Catalysed by branched-chain amino acid aminotransferase: 115712225, 115712735, 115716705, 115716886, 115717084.
(S)-2-Aminobutanoate => gamma-L-Glutamyl-L-2-aminobutyrate. ATP + L-Glutamate + (S)-2-Aminobutanoate <=> ADP + Orthophosphate + gamma-L-Glutamyl-L-2-aminobutyrate (R10993, EC 6.3.2.2). Catalysed by glutamate---cysteine ligase: 115716234.
gamma-L-Glutamyl-L-2-aminobutyrate => Ophthalmate. ATP + gamma-L-Glutamyl-L-2-aminobutyrate + Glycine <=> ADP + Orthophosphate + Ophthalmate (R10994, EC 6.3.2.3). Catalysed by glutathione synthase: 115719440.
2-Oxobutanoate <=> (S)-2-Aminobutanoate. L-Alanine + 2-Oxobutanoate <=> Pyruvate + (S)-2-Aminobutanoate (R10992, EC 2.6.1.44). Catalysed by alanine-glyoxylate transaminase / (R)-3-amino-2-methylpropionate-pyruvate transaminase: 115697330.
O-Succinyl-L-homoserine => L-Homocysteine. O-Succinyl-L-homoserine + Hydrogen sulfide <=> L-Homocysteine + Succinate (R01288, EC 2.5.1.48). Catalysed by cystathionine gamma-synthase: 115698867.
L-Cysteine <=> Pyruvate. L-Cysteine + H2O <=> Hydrogen sulfide + Pyruvate + Ammonia (R00782, EC 4.4.1.13, 4.4.1.28). Catalysed by cysteine-S-conjugate beta-lyase: 115700737; L-cysteine desulfhydrase: 115713573, 115719358, 133032718.
3-Sulfino-L-alanine => 3-Sulfinylpyruvate. 3-Sulfino-L-alanine + 2-Oxoglutarate <=> 3-Sulfinylpyruvate + L-Glutamate (R02619, EC 2.6.1.1). Catalysed by aspartate aminotransferase, chloroplastic: 115699837; aspartate aminotransferase, cytoplasmic: 115697796, 115697874, 115697888; aspartate aminotransferase, mitochondrial: 115696908, 115699642.
Mercaptopyruvate => 3-Mercaptolactate. 3-Mercaptolactate + NAD+ <=> Mercaptopyruvate + NADH + H+ (R03104, EC 1.1.1.27). Catalysed by L-lactate dehydrogenase: 115716348, 115716905.
Mercaptopyruvate => Pyruvate. Mercaptopyruvate + Thioredoxin <=> Hydrogen sulfide + Pyruvate + Thioredoxin disulfide (R03105, EC 2.8.1.2). Catalysed by thiosulfate/3-mercaptopyruvate sulfurtransferase: 115709268.
L-Cysteine <=> Mercaptopyruvate. L-Cysteine + 2-Oxoglutarate <=> Mercaptopyruvate + Glutamate (R00896, EC 2.6.1.1). Catalysed by aspartate aminotransferase, chloroplastic: 115699837; aspartate aminotransferase, cytoplasmic: 115697796, 115697874, 115697888; aspartate aminotransferase, mitochondrial: 115696908, 115699642.
L-Cysteate <=> 3-Sulfopyruvate. L-Cysteate + 2-Oxoglutarate <=> 3-Sulfopyruvate + L-Glutamate (R02433, EC 2.6.1.1). Catalysed by aspartate aminotransferase, chloroplastic: 115699837; aspartate aminotransferase, cytoplasmic: 115697796, 115697874, 115697888; aspartate aminotransferase, mitochondrial: 115696908, 115699642.
D-Cysteine => Pyruvate. D-Cysteine + H2O <=> Hydrogen sulfide + Ammonia + Pyruvate (R01874, EC 4.4.1.15). Catalysed by D-cysteine desulfhydrase: 115710027, 115710211, 115712011.
L-Cystine => Thiocysteine. L-Cystine + H2O <=> Pyruvate + Ammonia + Thiocysteine (R02408, EC 4.4.1.13). Catalysed by cysteine-S-conjugate beta-lyase: 115700737.
O-Phospho-L-serine <=> 3-Phosphonooxypyruvate. O-Phospho-L-serine + 2-Oxoglutarate <=> 3-Phosphonooxypyruvate + L-Glutamate (R04173, EC 2.6.1.52). Catalysed by phosphoserine aminotransferase: 115702620.
3-Phosphonooxypyruvate <=> 3-Phospho-D-glycerate. 3-Phospho-D-glycerate + NAD+ <=> 3-Phosphonooxypyruvate + NADH + H+ (R01513, EC 1.1.1.95). Catalysed by D-3-phosphoglycerate dehydrogenase / 2-oxoglutarate reductase: 115703006, 115711146, 115712615.
O-Phospho-L-serine => L-Cysteine. O-Phospho-L-serine + Hydrogen sulfide <=> L-Cysteine + Orthophosphate (R07274, EC 2.5.1.47). Catalysed by cysteine synthase: 115695912, 115708041, 115719033, 115719520, 115719688, 115719689, 115721064, 115721776, 133034892, 133034893, 133034925.
(2R)-3-Sulfolactate <=> 3-Sulfopyruvate. (2R)-3-Sulfolactate + NAD+ <=> 3-Sulfopyruvate + NADH + H+ (R07136, EC 1.1.1.37). Catalysed by malate dehydrogenase: 115708841, 115723449; malate dehydrogenase: 115697281, 115704224, 115712229, 115723265, 133031648.

[Compounds on the reference map, across all species]
S-Adenosyl-L-methionine; S-Adenosyl-L-homocysteine; Pyruvate; L-Alanine; L-Aspartate; Glutathione; Sulfate; L-Serine; L-Methionine; Sulfite; L-Cysteine; 2-Oxobutanoate; L-Homocysteine; 5'-Methylthioadenosine; 3-Phospho-D-glycerate; L-Homoserine; Hydrogen sulfide; Methanethiol; L-Aspartate 4-semialdehyde; L-Cystine; L-Cysteate; 3-Sulfino-L-alanine; D-Cysteine; Mercaptopyruvate; O-Acetyl-L-serine; O-Phospho-L-serine; O-Acetyl-L-homoserine; O-Succinyl-L-homoserine; S-Adenosylmethioninamine; 4-Methylthio-2-oxobutanoic acid; 1-Aminocyclopropane-1-carboxylate; L-Homocystine; Thiocysteine; Dehydroalanine; L-Cystathionine; (S)-2-Aminobutanoate; L-Methionine S-oxide; 4-Phospho-L-aspartate; 5-Methylthio-D-ribose; N-Formylmethionine; 3-Phosphonooxypyruvate; S-Inosyl-L-homocysteine; S-Ribosyl-L-homocysteine; S-Methyl-5-thio-D-ribose 1-phosphate; S-Methyl-5-thio-D-ribulose 1-phosphate; Nicotianamine; Aminoacyl-L-methionine; S-Glutathionyl-L-cysteine; 3-Sulfinylpyruvate; 3-Sulfopyruvate; 3-Mercaptolactate; S-Sulfo-L-cysteine; Ethylene; 3-(Methylthio)propanoate; Sulfur dioxide; 1-Deoxy-D-xylulose 5-phosphate; HSO3-; (S)-3-Sulfolactate; (2R)-3-Sulfolactate; 1,2-Dihydroxy-5-(methylthio)pent-1-en-3-one; 2,3-Diketo-5-methylthiopentyl-1-phosphate; 2-Hydroxy-3-keto-5-methylthiopentenyl-1-phosphate; N-Acyl-L-homoserine lactone; 5'-S-Methyl-5'-thioinosine; gamma-L-Glutamyl-L-2-aminobutyrate; Ophthalmate; S-Methyl-1-thio-D-xylulose 5-phosphate

[Modules complete in this genome]
Cysteine biosynthesis, serine => cysteine (M00021)
Ethylene biosynthesis, methionine => ethylene (M00368)
Methionine salvage pathway (M00034)
Methionine biosynthesis, aspartate => homoserine => methionine (M00017)

[Related pathways]
Glycolysis / Gluconeogenesis; Alanine, aspartate and glutamate metabolism; Glycine, serine and threonine metabolism; Valine, leucine and isoleucine biosynthesis; Taurine and hypotaurine metabolism; Glutathione metabolism; Pyruvate metabolism; Propanoate metabolism; Pantothenate and CoA biosynthesis; Terpenoid backbone biosynthesis; Sulfur metabolism
